Tetrahydrofolylpolyglutamate biosynthesis in Puma concolor

Class: Cofactor biosynthesis. Proteins placed by automatic annotation (unreviewed entries).

Member: tetrahydrofolate synthase (EC 6.3.2.17). Genes: FPGS (A0A6P6H1S4)
  (6S)-5,6,7,8-tetrahydrofolyl-(gamma-L-Glu)(n) + L-glutamate + ATP = (6S)-5,6,7,8-tetrahydrofolyl-(gamma-L-Glu)(n+1) + ADP + phosphate + H(+) [RHEA:10580]
